Organism: Candidatus Scalindua japonica. Proteins placed by automatic annotation (unreviewed entries).

Sub-pathway: iminoaspartate from L-aspartate (oxidase route)
Step 1 of 1: L-aspartate oxidase (EC 1.4.3.16). Genes: SCALIN_C15_0042 (A0A286TYK0)
  L-aspartate + O2 = iminosuccinate + H2O2 [RHEA:25876]

Sub-pathway: nicotinate D-ribonucleotide from nicotinate
Step 1 of 1: nicotinate phosphoribosyltransferase (EC 6.3.4.21). Genes: SCALIN_C15_0034 (A0A286TYB7)
  5-phospho-alpha-D-ribose 1-diphosphate + nicotinate + ATP + H2O = nicotinate beta-D-ribonucleotide + ADP + phosphate + diphosphate [RHEA:36163]

Sub-pathway: quinolinate from iminoaspartate
Step 1 of 1: quinolinate synthase (EC 2.5.1.72). Genes: nadA (SCALIN_C07_0031, A0A286TWF4)
  iminosuccinate + dihydroxyacetone phosphate = quinolinate + phosphate + 2 H2O + H(+) [RHEA:25888]

Sub-pathway: nicotinate D-ribonucleotide from quinolinate
Step 1 of 1: nicotinate-nucleotide diphosphorylase (carboxylating) (EC 2.4.2.19). Genes: SCALIN_C17_0177 (A0A286TZ14)
  nicotinate beta-D-ribonucleotide + CO2 + diphosphate = quinolinate + 5-phospho-alpha-D-ribose 1-diphosphate + 2 H(+) [RHEA:12733]

Sub-pathway: deamido-NAD(+) from nicotinate D-ribonucleotide
Step 1 of 1: nicotinate-nucleotide adenylyltransferase (EC 2.7.7.18). Genes: nadD (SCALIN_C13_0250, A0A286TXX2)
  nicotinate beta-D-ribonucleotide + ATP + H(+) = deamido-NAD(+) + diphosphate [RHEA:22860]

Sub-pathway: NAD(+) from deamido-NAD(+) (L-Gln route)
Step 1 of 1: NAD(+) synthase (glutamine-hydrolyzing) (EC 6.3.5.1). Genes: nadE (SCALIN_C14_0118, A0A286TY89)
  deamido-NAD(+) + L-glutamine + ATP + H2O = L-glutamate + AMP + diphosphate + NAD(+) + H(+) [RHEA:24384]

Pathway: NAD(+) biosynthesis (cofactor biosynthesis) in Candidatus Scalindua japonica.
